MapMan bin: Phytohormone action > signalling peptides > NCRP (non-cysteine-rich-peptide) category > TDL-peptide activity > TDL-precursor polypeptide
Species: Elaeis guineensis
Database: MapMan bin assignment (PLAZA 5.0)
Identifier: 11.10.1.7.1
Parent bin: Phytohormone action > signalling peptides > NCRP (non-cysteine-rich-peptide) category > TDL-peptide activity

Genes assigned to this bin (2):
- p5.00_sc00113_p0015
- p5.00_sc12654_p0001
